NAD biosynthesis in Methylocapsa D3K7

Genome GCF_029855125.1 (Alphaproteobacteria); 6 of 9 orthologous groups present.

- NadB, Aspartate oxidase (COG0029; EC 1.4.3.16): QEV83_RS13530 (WP_280128244.1, 508 aa)
- NadA, Quinolinate synthase (COG0379; EC 2.5.1.72): QEV83_RS13525 (WP_280128243.1, 333 aa)
- NadC, Nicotinate-nucleotide pyrophosphorylase (COG0157; EC 2.4.2.19): QEV83_RS10735 (WP_280127737.1, 181 aa), QEV83_RS10740 (WP_280127738.1, 122 aa), QEV83_RS13535 (WP_280128245.1, 283 aa)
- NadD, Nicotinate mononucleotide adenylyltransferase (COG1057; EC 2.7.7.18): QEV83_RS14725 (WP_280128450.1, 211 aa)
- NadE, NAD+ synthase (COG0171; EC 6.3.1.5): QEV83_RS18575 (WP_280129124.1, 565 aa)
- PncC, Nicotinamide mononucleotide deamidase (COG1546; EC 3.5.1.42): QEV83_RS02305 (WP_280129680.1, 165 aa)
Not found in this genome: PncB (COG1488), NadR (COG1056), NadR3 (COG3172)
